Phenylalanine, tyrosine and tryptophan biosynthesis in Mus musculus
Subsystem of MMR (Mouse-GEM), a genome-scale metabolic model of Mus musculus. It holds 162 reactions and 197 genes.

- CoA + N-arachidonoylglycine <-> arachidonyl-CoA + glycine in the mitochondria. HMR_3743 (EC 2.3.1.13), encoded by Glyat.
- O2 + phenylalanine + tetrahydrobiopterin -> dihydrobiopterin + H2O + tyrosine in the cytosol. HMR_3940 (EC 1.14.16.1), encoded by Pah.
- O2 + tetrahydrobiopterin + tyrosine -> dihydrobiopterin + H2O + L-dopa in the cytosol. L-Tyrosine, Tetrahydrobiopterin:Oxygen Oxidoreductase (3-Hydroxylating) (EC 1.14.16.2), encoded by Th.
- L-dopa + SAM -> 3-O-methyldopa + SAH in the cytosol. HMR_6730 (EC 2.1.1.6), encoded by Comt or Tomt.
- L-dopa -> CO2 + dopamine in the cytosol. HMR_6731 (EC 4.1.1.28), encoded by Ddc.
- H2O + salsolinol <-> acetaldehyde + dopamine in the cytosol. HMR_6734, no gene assigned.
- 3-methoxytyramine + acetaldehyde <-> H2O + N-methylsalsolinol in the cytosol. HMR_6765, no gene assigned.
- H2O + salsolinol-1-carboxylate <-> dopamine + pyruvate in the cytosol. HMR_6738, no gene assigned.
- ascorbate + dopamine + O2 -> dehydroascorbic acid + H2O + noradrenaline in the cytosol. HMR_6741 (EC 1.14.17.1), encoded by Dbh.
- 4,6,7-trihydroxy-1,2,3,4-tetrahydroisoquinoline + H2O <-> formaldehyde + noradrenaline in the cytosol. HMR_6742, no gene assigned.
- 1,2,3,4-tetrahydro-beta-carboline + H2O <-> formaldehyde + tryptamine in the cytosol. HMR_6712, no gene assigned.
- H2O + N-methyl-4,6,7-trihydroxy-1,2,3,4-tetrahydroisoquinoline <-> adrenaline + formaldehyde in the cytosol. HMR_6744, no gene assigned.
- adrenaline + H2O + O2 -> 3,4-dihydroxymandelaldehyde + H2O2 + methylamine in the cytosol. HMR_6745 (EC 1.4.3.4), encoded by Maoa or Maob.
- 3,4-dihydroxymandelaldehyde + H2O + NAD+ -> 3,4-dihydroxymandelate + H+ + NADH in the cytosol. HMR_6753 (EC 1.2.1.5), encoded by Aldh1a3 or Aldh3a1 or Aldh3b1 or Aldh3b2.
- 3,4-dihydroxymandelaldehyde + H2O + NADP+ <-> 3,4-dihydroxymandelate + H+ + NADPH in the cytosol. HMR_6754 (EC 1.2.1.5), encoded by Aldh1a3 or Aldh3a1 or Aldh3b1 or Aldh3b2.
- 3,4-dihydroxymandelate + SAM <-> SAH + vanillylmandelate in the cytosol. Catechol O-Methyltransferase (EC 2.1.1.6), encoded by Comt or Tomt.
- 3-methoxy-4-hydroxyphenylglycolaldehyde + H2O + NADP+ <-> H+ + NADPH + vanillylmandelate in the cytosol. HMR_6749 (EC 1.2.1.5), encoded by Aldh1a3 or Aldh3a1 or Aldh3b1 or Aldh3b2.
- 3,4-dihydroxymandelaldehyde + H+ + NADH <-> 3,4-dihydroxyphenylethyleneglycol + NAD+ in the cytosol. HMR_6756 (EC 1.1.1.1), encoded by Adh1 or Adh4 or Adh5 or Adh6a or Adh7.
- 3,4-dihydroxyphenylethyleneglycol + SAM -> 3-methoxy-4-hydroxyphenylethyleneglycol + SAH in the cytosol. HMR_6757 (EC 2.1.1.6), encoded by Comt or Tomt.
- adrenaline + SAM -> L-metanephrine + SAH in the cytosol. HMR_6746 (EC 2.1.1.6), encoded by Comt or Tomt.
- H2O + L-metanephrine + O2 -> 3-methoxy-4-hydroxyphenylglycolaldehyde + H2O2 + methylamine in the cytosol. L-Metanephrine:Oxygen Oxidoreductase (Deaminating) (Flavin-Containing) (EC 1.4.3.4), encoded by Maoa or Maob.
- 3-methoxy-4-hydroxyphenylglycolaldehyde + H2O + NAD+ -> H+ + NADH + vanillylmandelate in the cytosol. HMR_6748 (EC 1.2.1.5), encoded by Aldh1a3 or Aldh3a1 or Aldh3b1 or Aldh3b2.
- adrenaline -> adrenochrome + 4 H+ in the cytosol. HMR_6818, no gene assigned.
- adrenochrome + NADPH -> adrenochrome-O-semiquinone + NADP+ in the cytosol. HMR_6819 (EC 1.6.5.5), encoded by Cryz.
- adrenochrome + GSH -> 5-S-glutathionyl-adrenochrome hydroquinone in the cytosol. HMR_6820 (EC 2.5.1.18), encoded by Gsta13 [Gm3776] or Gsta1 or Gsta2 or Gsta3 or Gsta4 or Gstk1 or Gstm1 or Gstm2 or Gstm3 or Gstm4 or Gstm5 or Gsto1 or Gsto2 or Gstp1 or Gstt1 or Gstt2 or Gstz1 or Hpgds or Mgst1 or Mgst2 or Mgst3.
- 6,7-dihydroxy-1,2,3,4-tetrahydroisoquinoline + H2O <-> dopamine + formaldehyde in the cytosol. HMR_6807, no gene assigned.
- dopamine + H2O + O2 -> 3,4-dihydroxyphenylacetaldehyde + H2O2 + NH3 in the cytosol. HMR_6758 (EC 1.4.3.4, 1.4.3.6, 1.4.3.21, 1.4.3.22), encoded by Abp1 or Aoc2 or Aoc3 or Maoa or Maob.
- 3,4-dihydroxyphenylacetaldehyde + dopamine <-> H2O + norlaudanosoline in the cytosol. HMR_6759 (EC 4.2.1.78), no gene assigned.
- 3,4-dihydroxyphenylacetaldehyde + H2O + NAD+ -> 3,4-dihydroxyphenylacetate + H+ + NADH in the cytosol. HMR_6760 (EC 1.2.1.5), encoded by Aldh1a3 or Aldh3a1 or Aldh3b1 or Aldh3b2.
- 3,4-dihydroxyphenylacetaldehyde + H2O + NADP+ <-> 3,4-dihydroxyphenylacetate + H+ + NADPH in the cytosol. HMR_6761 (EC 1.2.1.5), encoded by Aldh1a3 or Aldh3a1 or Aldh3b1 or Aldh3b2.
- 3,4-dihydroxyphenylacetate + SAM -> homovanillate + SAH in the cytosol. HMR_6762 (EC 2.1.1.6), encoded by Comt or Tomt.
- 3-methoxy-4-hydroxyphenylacetaldehyde + H2O + NADP+ <-> H+ + homovanillate + NADPH in the cytosol. HMR_6767 (EC 1.2.1.5), encoded by Aldh1a3 or Aldh3a1 or Aldh3b1 or Aldh3b2.
- dopamine + SAM -> 3-methoxytyramine + SAH in the cytosol. HMR_6763 (EC 2.1.1.6), encoded by Comt or Tomt.
- 3-methoxytyramine + H2O + O2 -> 3-methoxy-4-hydroxyphenylacetaldehyde + H2O2 + NH3 in the cytosol. HMR_6764 (EC 1.4.3.4), encoded by Maoa or Maob.
- 3-methoxy-4-hydroxyphenylacetaldehyde + H2O + NAD+ -> H+ + homovanillate + NADH in the cytosol. HMR_6766 (EC 1.2.1.5), encoded by Aldh1a3 or Aldh3a1 or Aldh3b1 or Aldh3b2.
- dopamine + H2O2 <-> dopamine-O-quinone + 2 H2O in the cytosol. HMR_6808 (EC 1.11.1.7), encoded by Epx or Lpo or Pxdn.
- dopamine-O-quinone + GSH -> 5-S-glutathionyl-dopamine in the cytosol. HMR_6811 (EC 2.5.1.18), encoded by Gsta13 [Gm3776] or Gsta1 or Gsta2 or Gsta3 or Gsta4 or Gstk1 or Gstm1 or Gstm2 or Gstm3 or Gstm4 or Gstm5 or Gsto1 or Gsto2 or Gstp1 or Gstt1 or Gstt2 or Gstz1 or Hpgds or Mgst1 or Mgst2 or Mgst3.
- dopaminochrome + 2 H+ + H2O <-> dopamine-O-quinone + H2O2 in the cytosol. HMR_6813 (EC 1.11.1.7, 1.11.1.8, 1.11.2.2), encoded by Epx or Lpo or Mpo or Tpo.
- SAM + tryptamine -> N-methyltryptamine + SAH in the cytosol. HMR_6711 (EC 2.1.1.49), encoded by Inmt.
- H2O + O2 + tryptamine -> H2O2 + indole-3-acetaldehyde + NH3 in the cytosol. HMR_6713 (EC 1.4.3.4, 1.4.3.22), encoded by Abp1 or Aoc2 or Aoc3 or Maoa or Maob.
- H2O + indole-3-acetaldehyde + NAD+ -> H+ + indoleacetate + NADH in the cytosol. HMR_6714 (EC 1.2.1.3), encoded by Aldh1b1 or Aldh2 or Aldh3a2 or Aldh7a1 or Aldh9a1.
- indoleacetate + SAM -> methyl-indole-3-acetate + SAH in the cytosol. HMR_6715 (EC 2.1.1.6), encoded by Comt or Tomt.
- noradrenaline + SAM -> adrenaline + SAH in the cytosol. HMR_6743 (EC 2.1.1.28), encoded by Pnmt.
- noradrenaline + SAM -> normetanephrine + SAH in the cytosol. HMR_6750 (EC 2.1.1.6), encoded by Comt or Tomt.
- H2O + normetanephrine + O2 -> 3-methoxy-4-hydroxyphenylglycolaldehyde + H2O2 + NH3 in the cytosol. HMR_6751 (EC 1.4.3.4), encoded by Maoa or Maob.
- H2O + noradrenaline + O2 -> 3,4-dihydroxymandelaldehyde + H2O2 + NH3 in the cytosol. HMR_6752 (EC 1.4.3.4), encoded by Maoa or Maob.
- noradrenaline -> 4 H+ + noradrenochrome in the cytosol. HMR_6822, no gene assigned.
- NADPH + noradrenochrome -> NADP+ + noradrenochrome-O-semiquinone in the cytosol. HMR_6823 (EC 1.6.5.5), encoded by Cryz.
- GSH + noradrenochrome -> 5-S-glutathionyl-noradrenochrome hydroquinone in the cytosol. HMR_6824 (EC 2.5.1.18), encoded by Gsta13 [Gm3776] or Gsta1 or Gsta2 or Gsta3 or Gsta4 or Gstk1 or Gstm1 or Gstm2 or Gstm3 or Gstm4 or Gstm5 or Gsto1 or Gsto2 or Gstp1 or Gstt1 or Gstt2 or Gstz1 or Hpgds or Mgst1 or Mgst2 or Mgst3.
- 2-carboxy-2,3-dihydro-5,6-dihydroxyindole + L-dopaquinone <-> L-dopa + L-dopachrome in the cytosol. HMR 6876, no gene assigned.
- 5-(S-L-cysteinyl)-dopaquinone + L-dopa <-> 5-S-cysteinyldopa + L-dopaquinone in the cytosol. HMR_6878, no gene assigned.
- 5-S-cysteinyldopa <-> cysteine + L-dopaquinone in the cytosol. HMR_6877, no gene assigned.
- 2-carboxy-2,3-dihydro-5,6-dihydroxyindole <-> L-dopaquinone in the cytosol. HMR_6875, no gene assigned.
- GSH + L-dopaquinone -> 5-S-glutathionyl-L-dopa in the cytosol. HMR_6883 (EC 2.5.1.18), encoded by Gsta13 [Gm3776] or Gsta1 or Gsta2 or Gsta3 or Gsta4 or Gstk1 or Gstm1 or Gstm2 or Gstm3 or Gstm4 or Gstm5 or Gsto1 or Gsto2 or Gstp1 or Gstt1 or Gstt2 or Gstz1 or Hpgds or Mgst1 or Mgst2 or Mgst3.
- 1,4-benzothiazine-O-quinonimine + 5-S-cysteinyldopa <-> 3,4-dihydro-1,4-benzothiazine-3-carboxylate + 5-(S-L-cysteinyl)-dopaquinone in the cytosol. HMR_6880, no gene assigned.
- 3,4-dihydro-1,4-benzothiazine-3-carboxylate -> benzothiazine + CO2 + 2 H+ in the cytosol. HMR_6881, no gene assigned.
- 3,5-dihydroxy-3,4-dihydro-1,4-benzothiazine <-> benzothiazine + H2O in the cytosol. HMR_6882, no gene assigned.
- 1,4-benzothiazine-O-quinonimine + H2O <-> 5-(S-L-cysteinyl)-dopaquinone in the cytosol. HMR_6879, no gene assigned.
- L-dopachrome + NADPH -> dopachrome-O-semiquinone + NADP+ in the cytosol. HMR_6885 (EC 1.6.5.5), encoded by Cryz.
- GSH + L-dopachrome -> 5-S-glutathionyl-dopachrome hydroquinone in the cytosol. HMR_6886 (EC 2.5.1.18), encoded by Gsta13 [Gm3776] or Gsta1 or Gsta2 or Gsta3 or Gsta4 or Gstk1 or Gstm1 or Gstm2 or Gstm3 or Gstm4 or Gstm5 or Gsto1 or Gsto2 or Gstp1 or Gstt1 or Gstt2 or Gstz1 or Hpgds or Mgst1 or Mgst2 or Mgst3.
- L-dopachrome -> 5,6-dihydroxyindole-2-carboxylate in the cytosol. HMR_6888 (EC 5.3.3.12), encoded by Dct.
- 5,6-dihydroxyindole-2-carboxylate + O2 -> 5,6-indolequinone-2-carboxylate + H2O2 in the cytosol. HMR_6889 (EC 1.14.18.1), encoded by Tyr or Tyrp1.
- 2 H+ + O2 + tyrosine -> H2O + L-dopa in the cytosol. L-Tyrosine:Oxygen Oxidoreductase (EC 1.14.18.1), encoded by Tyr.
- AKG + tyrosine -> 4-hydroxyphenylpyruvate + glutamate in the cytosol. HMR_6768 (EC 2.6.1.1, 2.6.1.5, 2.6.1.57), encoded by Got1 or Got2 or Tat.
- 4-hydroxyphenylpyruvate -> 2-hydroxy-3-(4-hydroxyphenyl)propenoate in the cytosol. HMR_6771 (EC 5.3.2.1), encoded by Mif.
- 4-hydroxyphenylpyruvate + O2 -> CO2 + homogentisate in the cytosol. HMR_6772 (EC 1.13.11.27), encoded by Hpd.
- homogentisate + O2 -> 4-maleylacetoacetate in the cytosol. HMR_6774 (EC 1.13.11.5), encoded by Hgd.
- 4-maleylacetoacetate -> fumarylacetoacetate in the cytosol. HMR_6776 (EC 5.2.1.2), encoded by Gstz1.
- fumarylacetoacetate + H2O -> acetoacetate + fumarate in the cytosol. HMR_6778 (EC 3.7.1.2), encoded by Fah.
- 4-hydroxyphenylpyruvate + H+ + NADH -> 4-hydroxyphenyllactate + NAD+ in the cytosol. (R)-4-Hydroxyphenyllactate Dehydrogenase (EC 1.1.1.222, 1.1.1.237), no gene assigned.
- 4-hydroxyphenyllactate + H2O -> 4-coumarate + 4 H+ in the cytosol. HMR_6783, no gene assigned.
- 4-coumarate + ATP + CoA -> 4-coumaroyl-CoA + AMP + PPi in the cytosol. HMR_6784 (EC 6.2.1.12), no gene assigned.
- 4-coumaroyl-CoA + CoA + H2O + NAD+ -> 4-hydroxybenzoyl-CoA + acetyl-CoA + H+ + NADH in the cytosol. HMR 6785, no gene assigned.
- 4-hydroxybenzoyl-CoA + H2O -> 4-hydroxybenzoate + CoA in the cytosol. 4-Hydroxybenzoyl Coenzyme A Hydrolase (EC 3.1.2.23), no gene assigned.
- AKG + kynurenine <-> 4-hydroxy-2-quinolinecarboxylic acid + glutamate + H2O in the cytosol. HMR_4222 (EC 2.6.1.7), encoded by Aadat or Kyat1 [Ccbl1] or Kyat3 [Ccbl2].
- 3-hydroxykynurenine-O-beta-D-glucoside + AKG <-> glutamate + H2O + xanthurenate-8-O-beta-D-glucoside in the cytosol. HMR_6722 (EC 2.6.1.-), encoded by Got1l1.
- AKG + phenylalanine <-> glutamate + phenylpyruvate in the cytosol. HMR_6725 (EC 2.6.1.1, 2.6.1.5, 2.6.1.57), encoded by Got1 or Got2 or Tat.
- O2 + phenylpyruvate -> 2-hydroxyphenylacetate + CO2 in the cytosol. HMR_6726 (EC 1.13.11.27), encoded by Hpd.
- phenylpyruvate -> 2-hydroxy-3-phenylpropenoate in the cytosol. HMR_6727 (EC 5.3.2.1), encoded by Mif.
- H2O + O2 + tyrosine -> 4-hydroxyphenylpyruvate + H2O2 + NH3 in the cytosol. HMR_6770 (EC 1.4.3.2), encoded by Il4i1.
- tyrosine -> CO2 + tyramine in the cytosol. HMR_6787 (EC 4.1.1.28), encoded by Ddc.
- SAM + tyramine -> N-methyltyramine + SAH in the cytosol. HMR_6788 (EC 2.1.1.49, 2.1.1.6), encoded by Comt or Inmt or Tomt.
- N-methyltyramine + SAM -> hordenine + SAH in the cytosol. HMR_6802 (EC 2.1.1.-), no gene assigned.
- hordenine + O2 -> H2O + N,N-dimethyldopaminequinone in the cytosol. HMR_6803 (EC 1.14.18.1), encoded by Tyr.
- 2 H+ + N,N-dimethylindoliumolate <-> N,N-dimethyldopaminequinone in the cytosol. HMR_6806, no gene assigned.
- H2O + O2 + tyramine -> 4-hydroxyphenylacetaldehyde + H2O2 + NH3 in the cytosol. HMR_6789 (EC 1.4.3.4, 1.4.3.21), encoded by Abp1 or Aoc2 or Aoc3 or Maoa or Maob.
- 4-hydroxyphenylacetaldehyde + H2O + NAD+ -> 4-hydroxyphenylacetate + H+ + NADH in the cytosol. HMR_6790 (EC 1.2.1.5), encoded by Aldh1a3 or Aldh3a1 or Aldh3b1 or Aldh3b2.
- 4-hydroxyphenylacetaldehyde + H2O + NADP+ <-> 4-hydroxyphenylacetate + H+ + NADPH in the cytosol. HMR_6791 (EC 1.2.1.5), encoded by Aldh1a3 or Aldh3a1 or Aldh3b1 or Aldh3b2.
- 4-hydroxy-3-nitrophenylacetate + 2 H+ <-> 4-hydroxyphenylacetate + nitrite in the cytosol. HMR_6792, no gene assigned.
- O2 + tyrosine -> H2O + L-dopaquinone in the cytosol. L-Tyrosine, L-Dopa:Oxygen Oxidoreductase (EC 1.14.18.1), encoded by Tyr.
- 2-amino-3-carboxymuconate semialdehyde -> 2-aminomuconate semialdehyde + CO2 in the cytosol. HMR_4231 (EC 4.1.1.45), encoded by Acmsd.
- 2-aminomuconate semialdehyde <-> H2O + picolinic acid in the cytosol. HMR_4232, no gene assigned.
- 2-aminomuconate semialdehyde + H2O + NAD+ -> 2-aminomuconate + H+ + NADH in the cytosol. HMR_4233 (EC 1.2.1.32), no gene assigned.
- 2-aminomuconate + H+ + H2O + NADPH -> 2-oxoadipate + NADP+ + NH3 in the cytosol. HMR_4235 (EC 1.5.1.-), no gene assigned.
- glutaryl-CoA + ubiquinone -> CO2 + crotonyl-CoA + ubiquinol in the mitochondria. HMR_4242 (EC 1.3.8.6), encoded by Gcdh.
- FAD + glutaryl-CoA -> CO2 + crotonyl-CoA + FADH2 in the mitochondria. HMR_4243 (EC 1.3.8.6), encoded by Gcdh.
- oxo-xanthurenate <-> xanthurenate in the cytosol. HMR_4248, no gene assigned.
- 1-(1,2,3,4,5-pentahydroxypent-1-yl)-1,2,3,4-tetrahydro-beta-carboline-3-carboxylate + H2O <-> mannose + tryptophan in the cytosol. HMR_6708, no gene assigned.
- O2 + tryptophan -> L-formylkynurenine in the cytosol. HMR_4214 (EC 1.13.11.11, 1.13.11.52), encoded by Ido1 or Ido2 or Tdo2.
- H2O + L-formylkynurenine -> formate + kynurenine in the cytosol. HMR_4216 (EC 3.5.1.9), encoded by Afmid.
- H+ + kynurenine + NADPH + O2 -> 3-hydroxy-L-kynurenine + H2O + NADP+ in the cytosol. HMR_4220 (EC 1.14.13.9), encoded by Kmo.
- 3-hydroxy-L-kynurenine + H2O -> 3-hydroxyanthranilate + alanine in the cytosol. HMR_4225 (EC 3.7.1.3), encoded by Kynu.
- anthranilate + FADH2 + O2 <-> 3-hydroxyanthranilate + FAD + H2O in the cytosol. HMR_9866, no gene assigned.
- 2 3-hydroxyanthranilate + 4 O2 -> cinnavalininate + 2 H+ + 2 H2O2 + 2 O2- in the cytosol. HMR_4227 (EC 1.11.1.6), encoded by Cat.
- 3-hydroxy-L-kynurenine + AKG -> 4-(2-amino-3-hydroxyphenyl)-2,4-dioxobutanoate + glutamate in the cytosol. HMR_4244 (EC 2.6.1.7), encoded by Aadat or Kyat1 [Ccbl1] or Kyat3 [Ccbl2].
- 4-(2-amino-3-hydroxyphenyl)-2,4-dioxobutanoate -> H2O + xanthurenate in the cytosol. HMR_4245, no gene assigned.
- 3-hydroxy-L-kynurenine + AKG -> glutamate + H2O + xanthurenate in the cytosol. HMR_4246 (EC 2.6.1.7), encoded by Aadat or Kyat1 [Ccbl1] or Kyat3 [Ccbl2].
- H2O + kynurenine -> alanine + anthranilate in the cytosol. HMR_4224 (EC 3.7.1.3), encoded by Kynu.
- 2 H+ + kynurenine + UDP-glucuronate -> 3-hydroxykynurenine-O-beta-D-glucoside + UDP in the cytosol. HMR_6720, no gene assigned.
- 3-hydroxykynurenine-O-beta-D-glucoside + H+ + NADH -> 4-(2-amino-3-hydroxyphenyl)-4-oxobutanoic acid-O-glucoside + NAD+ + NH3 in the cytosol. HMR_6721, no gene assigned.
- 3-hydroxykynurenine-O-beta-D-glucoside + GSH -> glutathionyl-3-hydroxykynurenine glucoside + H2O in the cytosol. HMR_6723 (EC 2.5.1.18), encoded by Gsta13 [Gm3776] or Gsta1 or Gsta2 or Gsta3 or Gsta4 or Gstk1 or Gstm1 or Gstm2 or Gstm3 or Gstm4 or Gstm5 or Gsto1 or Gsto2 or Gstp1 or Gstt1 or Gstt2 or Gstz1 or Hpgds or Mgst1 or Mgst2 or Mgst3.
- H2O + L-formylkynurenine -> alanine + formylanthranilate in the cytosol. HMR_4218 (EC 3.7.1.3), encoded by Kynu.
- formylanthranilate + H2O -> anthranilate + formate in the cytosol. HMR_4219 (EC 3.5.1.9), encoded by Afmid.
- tryptophan -> CO2 + tryptamine in the cytosol. HMR_6707 (EC 4.1.1.28), encoded by Ddc.
- beta-carboline + 2 H+ + H2O <-> tryptophan in the cytosol. HMR_6709, no gene assigned.
- beta-carboline + SAM -> harman + SAH in the cytosol. HMR_6710 (EC 2.1.1.-), encoded by Trmt9b or Alkbh8 or Bcdin3d or Carm1 or Comtd1 or Coq5 or Ece2 or Ehmt1 or Ehmt2 or Emg1 or Fbl or Fbll1 or Ftsj1 or Mrm2 [Ftsj2] or Ftsj3 or Cmtr2 [Ftsjd1] or Tarbp1 [Gm17296] or Hemk1 or LOC100504608 or Lcmt1 or Lcmt2 or Mepce or Eef1akmt2 [Mettl10] or Mettl13 or Mettl14 or Mettl15 or Mettl16 or Mettl17 or Mettl18 or Mettl2 or Etfbkmt [Mettl20] or Mettl21a or Mettl21c or Vcpkmt [Mettl21d] or Mettl21e or Mettl22 or Mettl23 or Mettl4 or Mettl5 or Mettl6 or Tmt1a [Mettl7a1] or Tmt1b [Mettl7b] or Mettl8 or Mrm1 or Hemk2 [N6amt1] or Eef1akmt1 [N6amt2] or Ndufaf5 or Nop2 or Nsun3 or Nsun4 or Nsun5 or Nsun6 or Nsun7 or Prmt1 or Prmt9 [Prmt10] or Prmt2 or Prmt3 or Prmt5 or Prmt6 or Prmt7 or Prmt8 or Mrm3 [Rnmtl1] or Rrp8 or Setd6 or Kmt5a [Setd8] or Smyd2 or Tfb1m or Tfb2m or Tgs1 or Trmt10a or Trmt10b or Trmt10c or Trmt11 or Trmt13 or Tyw3 or Bud23 [Wbscr22].
- 5-hydroxy-L-tryptophan + O2 -> 5-hydroxy-N-formylkynurenine in the cytosol. HMR_6716 (EC 1.13.11.52), encoded by Ido1 or Ido2.
- 5-hydroxy-N-formylkynurenine + H2O -> 5-hydroxykynurenine + formate in the cytosol. HMR_6717 (EC 3.5.1.9), encoded by Afmid.
- 5-hydroxykynurenine -> 5-hydroxykynurenamine + CO2 in the cytosol. HMR_6718 (EC 4.1.1.28), encoded by Ddc.
- 5-hydroxykynurenamine + O2 -> 4,6-dihydroxyquinoline + H2O2 + NH3 in the cytosol. HMR_6719 (EC 1.4.3.4), encoded by Maoa or Maob.
- salsolinol + SAM -> SAH + salsoline in the cytosol. HMR_6735 (EC 2.1.1.6), encoded by Comt or Tomt.
- salsolinol + SAM -> N-methylsalsolinol + SAH in the cytosol. HMR_6736 (EC 2.1.1.6), encoded by Comt or Tomt.
- salsolinol + SAM -> (R)-1,2-dimethyl-5,6-dihydroxy-tetrahydroisoquinoline + SAH in the cytosol. HMR_6737 (EC 2.1.1.-), encoded by Trmt9b or Alkbh8 or Bcdin3d or Carm1 or Comtd1 or Coq5 or Ece2 or Ehmt1 or Ehmt2 or Emg1 or Fbl or Fbll1 or Ftsj1 or Mrm2 [Ftsj2] or Ftsj3 or Cmtr2 [Ftsjd1] or Tarbp1 [Gm17296] or Hemk1 or LOC100504608 or Lcmt1 or Lcmt2 or Mepce or Eef1akmt2 [Mettl10] or Mettl13 or Mettl14 or Mettl15 or Mettl16 or Mettl17 or Mettl18 or Mettl2 or Etfbkmt [Mettl20] or Mettl21a or Mettl21c or Vcpkmt [Mettl21d] or Mettl21e or Mettl22 or Mettl23 or Mettl4 or Mettl5 or Mettl6 or Tmt1a [Mettl7a1] or Tmt1b [Mettl7b] or Mettl8 or Mrm1 or Hemk2 [N6amt1] or Eef1akmt1 [N6amt2] or Ndufaf5 or Nop2 or Nsun3 or Nsun4 or Nsun5 or Nsun6 or Nsun7 or Prmt1 or Prmt9 [Prmt10] or Prmt2 or Prmt3 or Prmt5 or Prmt6 or Prmt7 or Prmt8 or Mrm3 [Rnmtl1] or Rrp8 or Setd6 or Kmt5a [Setd8] or Smyd2 or Tfb1m or Tfb2m or Tgs1 or Trmt10a or Trmt10b or Trmt10c or Trmt11 or Trmt13 or Tyw3 or Bud23 [Wbscr22].
- salsolinol-1-carboxylate + SAM -> SAH + salsoline-1-carboxylate in the cytosol. HMR_6739 (EC 2.1.1.6), encoded by Comt or Tomt.
- salsolinol-1-carboxylate -> 1,2-dehydrosalsolinol + CO2 + 2 H+ in the cytosol. HMR_6740 (EC 4.1.1.28), encoded by Ddc.
- thyroxine + UDP-glucuronate -> 3,5,3,5-tetraiodo-L-thyronine-beta-D-glucuronoside + UDP in the cytosol. HMR_6800 (EC 2.4.1.17), encoded by Ugt1a1 or Ugt1a2 or Ugt1a5 or Ugt1a6a or Ugt1a7c or Ugt1a8 or Ugt1a9 or Ugt2a1 or Ugt2a3 or Ugt2b1 or Ugt2b34 or Ugt2b35 or Ugt2b38 or Ugt3a1 or Ugt3a2.
- thyroxine + UDP-glucuronate -> 3,5,3,5-tetraiodo-L-thyronine-beta-D-glucuronoside + UDP in the endoplasmic reticulum. HMR_6801 (EC 2.4.1.17), encoded by Ugt1a1 or Ugt1a2 or Ugt1a5 or Ugt1a6a or Ugt1a7c or Ugt1a8 or Ugt1a9 or Ugt2a1 or Ugt2a3 or Ugt2b1 or Ugt2b34 or Ugt2b35 or Ugt2b38 or Ugt3a1 or Ugt3a2.
- dopaminochrome + NADPH -> aminochrome-O-semiquinone + NADP+ in the cytosol. HMR_6814 (EC 1.6.5.5), encoded by Cryz.
- dopaminochrome + GSH -> 5-S-glutathionyl-aminochrome reduced in the cytosol. HMR_6815 (EC 2.5.1.18), encoded by Gsta13 [Gm3776] or Gsta1 or Gsta2 or Gsta3 or Gsta4 or Gstk1 or Gstm1 or Gstm2 or Gstm3 or Gstm4 or Gstm5 or Gsto1 or Gsto2 or Gstp1 or Gstt1 or Gstt2 or Gstz1 or Hpgds or Mgst1 or Mgst2 or Mgst3.
- dopaminochrome + H+ + NADPH -> leukoaminochrome + NADP+ in the cytosol. HMR_6817 (EC 1.6.5.5), encoded by Cryz.
- NADPH + reverse triiodthyronine <-> 3,3-diiodo-L-thyronine + iodide + NADP+ in the endoplasmic reticulum. HMR_6835 (EC 1.97.1.10), encoded by Dio1 or Dio2.
- 3,3-diiodo-L-thyronine + UDP-glucuronate -> 3,3-diiodo-L-thyronine-beta-D-glucuronoside + UDP in the endoplasmic reticulum. HMR_6830 (EC 2.4.1.17), encoded by Ugt1a1 or Ugt1a2 or Ugt1a5 or Ugt1a6a or Ugt1a7c or Ugt1a8 or Ugt1a9 or Ugt2a1 or Ugt2a3 or Ugt2b1 or Ugt2b34 or Ugt2b35 or Ugt2b38 or Ugt3a1 or Ugt3a2.
- NADPH + triiodothyronine <-> 3,5-diiodo-L-thyronine + iodide + NADP+ in the endoplasmic reticulum. HMR_6841 (EC 1.97.1.10), encoded by Dio1 or Dio2.
- 3,5-diiodo-L-thyronine + UDP-glucuronate -> 3,5-diiodo-L-thyronine-beta-D-glucuronoside + UDP in the endoplasmic reticulum. HMR_6843 (EC 2.4.1.17), encoded by Ugt1a1 or Ugt1a2 or Ugt1a5 or Ugt1a6a or Ugt1a7c or Ugt1a8 or Ugt1a9 or Ugt2a1 or Ugt2a3 or Ugt2b1 or Ugt2b34 or Ugt2b35 or Ugt2b38 or Ugt3a1 or Ugt3a2.
- 3,5-diiodo-L-thyronine + NADPH <-> 3-monoiodo-L-thyronine + iodide + NADP+ in the endoplasmic reticulum. HMR_6849 (EC 1.97.1.10), encoded by Dio1 or Dio2.
- NADPH + thyroxine <-> iodide + NADP+ + triiodothyronine in the endoplasmic reticulum. HMR_6855 (EC 1.97.1.10), encoded by Dio1 or Dio2.
- triiodothyronine + UDP-glucuronate -> 3,5,3-triiodo-L-thyronine-beta-D-glucuronoside + UDP in the endoplasmic reticulum. HMR_6799 (EC 2.4.1.17), encoded by Ugt1a1 or Ugt1a2 or Ugt1a5 or Ugt1a6a or Ugt1a7c or Ugt1a8 or Ugt1a9 or Ugt2a1 or Ugt2a3 or Ugt2b1 or Ugt2b34 or Ugt2b35 or Ugt2b38 or Ugt3a1 or Ugt3a2.
- NADPH + triiodothyronine -> 3,3-diiodo-L-thyronine + iodide + NADP+ in the endoplasmic reticulum. HMR_6827 (EC 1.97.1.10, 1.97.1.11), encoded by Dio1 or Dio2 or Dio3.
- reverse triiodthyronine + UDP-glucuronate -> 3,3,5-triiodo-L-thyronine-beta-D-glucuronoside + UDP in the endoplasmic reticulum. HMR_6837 (EC 2.4.1.17), encoded by Ugt1a1 or Ugt1a2 or Ugt1a5 or Ugt1a6a or Ugt1a7c or Ugt1a8 or Ugt1a9 or Ugt2a1 or Ugt2a3 or Ugt2b1 or Ugt2b34 or Ugt2b35 or Ugt2b38 or Ugt3a1 or Ugt3a2.
- NADPH + thyroxine <-> iodide + NADP+ + triiodothyronine in the cytosol. L-Thyroxine Iodohydrolase (Reducing) (EC 1.97.1.10), encoded by Dio1 or Dio2.
- NADPH + reverse triiodthyronine <-> 3,3-diiodo-L-thyronine + iodide + NADP+ in the cytosol. Thyroxine 5'-Deiodinase (EC 1.97.1.10), encoded by Dio1 or Dio2.
- 3,3-diiodo-L-thyronine + UDP-glucuronate -> 3,3-diiodo-L-thyronine-beta-D-glucuronoside + UDP in the cytosol. HMR_6828 (EC 2.4.1.17), encoded by Ugt1a1 or Ugt1a2 or Ugt1a5 or Ugt1a6a or Ugt1a7c or Ugt1a8 or Ugt1a9 or Ugt2a1 or Ugt2a3 or Ugt2b1 or Ugt2b34 or Ugt2b35 or Ugt2b38 or Ugt3a1 or Ugt3a2.
- 3,3-diiodo-L-thyronine + PAPS -> 3,3-diiodo-L-thyronine-4-O-sulfate + PAP in the cytosol. HMR_6829 (EC 2.8.2.-), encoded by Chst10 or Chst2 or Chst4 or Chst5 or Chst7 or Chst8 or Chst9 or Gal3st3 or Gal3st4 or Gal3st2c [Gm6086] or Hs2st1 or Hs6st1 or Hs6st2 or Hs6st3 or Ndst1 or Ndst2 or Ndst3 or Ndst4 or Sult1b1 or Sult1c1 or Sult1c2 or Sult4a1 or Ust.
- 3,3-diiodo-L-thyronine-4-O-sulfate + H2O -> 3,3-diiodo-L-thyronine + sulfate in the cytosol. HMR_6831 (EC 3.1.6.2), encoded by Sts.
- NADPH + triiodothyronine <-> 3,5-diiodo-L-thyronine + iodide + NADP+ in the cytosol. HMR_6840 (EC 1.97.1.10), encoded by Dio1 or Dio2.
- 3,5-diiodo-L-thyronine + UDP-glucuronate -> 3,5-diiodo-L-thyronine-beta-D-glucuronoside + UDP in the cytosol. HMR_6842 (EC 2.4.1.17), encoded by Ugt1a1 or Ugt1a2 or Ugt1a5 or Ugt1a6a or Ugt1a7c or Ugt1a8 or Ugt1a9 or Ugt2a1 or Ugt2a3 or Ugt2b1 or Ugt2b34 or Ugt2b35 or Ugt2b38 or Ugt3a1 or Ugt3a2.
- 3,5-diiodo-L-thyronine + PAPS -> 3,5-diiodo-L-thyronine-4-O-sulfate + PAP in the cytosol. HMR 6844 (EC 2.8.2.-), encoded by Sult1b1 or Sult1c2.
- 3,5-diiodo-L-thyronine-4-O-sulfate + H2O -> 3,5-diiodo-L-thyronine + sulfate in the cytosol. HMR_6845 (EC 3.1.6.2), encoded by Sts.
- 3,5-diiodo-L-thyronine + NADPH <-> 3-monoiodo-L-thyronine + iodide + NADP+ in the cytosol. HMR_6848 (EC 1.97.1.10), encoded by Dio1 or Dio2.
- 3-monoiodo-L-thyronine + PAPS -> 3-monoiodo-L-thyronine-4-O-sulfate + PAP in the cytosol. HMR 6850 (EC 2.8.2.-), encoded by Sult1b1 or Sult1c2.
- 3-monoiodo-L-thyronine-4-O-sulfate + H2O -> 3-monoiodo-L-thyronine + sulfate in the cytosol. HMR_6851 (EC 3.1.6.2), encoded by Sts.
- triiodothyronine + UDP-glucuronate -> 3,5,3-triiodo-L-thyronine-beta-D-glucuronoside + UDP in the cytosol. HMR_6798 (EC 2.4.1.17), encoded by Ugt1a1 or Ugt1a2 or Ugt1a5 or Ugt1a6a or Ugt1a7c or Ugt1a8 or Ugt1a9 or Ugt2a1 or Ugt2a3 or Ugt2b1 or Ugt2b34 or Ugt2b35 or Ugt2b38 or Ugt3a1 or Ugt3a2.
- NADPH + triiodothyronine -> 3,3-diiodo-L-thyronine + iodide + NADP+ in the cytosol. Thyroxine 5'-Deiodinase (EC 1.97.1.10, 1.97.1.11), encoded by Dio1 or Dio2 or Dio3.
- O2 + phenylalanine -> 2-phenylacetamide + CO2 + H2O in the cytosol. L-Phenylalanine:Oxygen Oxidoreductase (Decarboxylating) (EC 1.11.1.7), encoded by Epx or Lpo or Pxdn.
- 2-phenylacetamide + H2O -> NH3 + phenylacetate in the cytosol. 2-Phenylacetamide Amidohydrolase (EC 3.5.1.4), no gene assigned.
- ATP + CoA + phenylacetate -> AMP + phenylacetyl-CoA + PPi in the cytosol. HMR_8794, no gene assigned.
- glutamine + phenylacetyl-CoA -> CoA + phenylacetylglutamine in the cytosol. HMR_8795, no gene assigned.
- glycine + phenylacetyl-CoA -> CoA + phenylacetylglycine in the cytosol. HMR_8796 (EC 2.3.1.13), encoded by Glyat.
- O2 + phenylalanine + tetrahydrobiopterin -> 4alpha-hydroxytetrahydrobiopterin + tyrosine in the cytosol. HMR_8539 (EC 1.14.16.1), encoded by Pah.
- reverse triiodthyronine + UDP-glucuronate -> 3,3,5-triiodo-L-thyronine-beta-D-glucuronoside + UDP in the cytosol. HMR_6836 (EC 2.4.1.17), encoded by Ugt1a1 or Ugt1a2 or Ugt1a5 or Ugt1a6a or Ugt1a7c or Ugt1a8 or Ugt1a9 or Ugt2a1 or Ugt2a3 or Ugt2b1 or Ugt2b34 or Ugt2b35 or Ugt2b38 or Ugt3a1 or Ugt3a2.
- PAPS + reverse triiodthyronine -> 3,5,3-triiodothyronine-4-sulfate + PAP in the cytosol. HMR 6838 (EC 2.8.2.-), encoded by Sult1b1 or Sult1c2.
- 3,5,3-triiodothyronine-4-sulfate + H2O -> reverse triiodthyronine + sulfate in the cytosol. Steryl-Sulfatase (EC 3.1.6.2), encoded by Sts.

Genes: Glyat, Pah, Ido1, Ido2, Tdo2, Afmid, Kynu, Kmo, Aadat, Kyat1, Kyat3, Cat, Acmsd, Gcdh, Ddc, Trmt9b, Alkbh8, Bcdin3d, Carm1, Comtd1, Coq5, Ece2, Ehmt1, Ehmt2, Emg1, Fbl, Fbll1, Ftsj1, Mrm2, Ftsj3, Cmtr2, Tarbp1, Hemk1, LOC100504608, Lcmt1, Lcmt2, Mepce, Eef1akmt2, Mettl13, Mettl14, Mettl15, Mettl16, Mettl17, Mettl18, Mettl2, Etfbkmt, Mettl21a, Mettl21c, Vcpkmt, Mettl21e, Mettl22, Mettl23, Mettl4, Mettl5, Mettl6, Tmt1a, Tmt1b, Mettl8, Mrm1, Hemk2, Eef1akmt1, Ndufaf5, Nop2, Nsun3, Nsun4, Nsun5, Nsun6, Nsun7, Prmt1, Prmt9, Prmt2, Prmt3, Prmt5, Prmt6, Prmt7, Prmt8, Mrm3, Rrp8, Setd6, Kmt5a, Smyd2, Tfb1m, Tfb2m, Tgs1, Trmt10a, Trmt10b, Trmt10c, Trmt11, Trmt13, Tyw3, Bud23, Inmt, Abp1, Aoc2, Aoc3, Maoa, Maob, Aldh1b1, Aldh2, Aldh3a2, Aldh7a1, Aldh9a1, Comt, Tomt, Got1l1, Gsta13, Gsta1, Gsta2, Gsta3, Gsta4, Gstk1, Gstm1, Gstm2, Gstm3, Gstm4, Gstm5, Gsto1, Gsto2, Gstp1, Gstt1, Gstt2, Gstz1, Hpgds, Mgst1, Mgst2, Mgst3, Got1, Got2, Tat, Hpd, Mif, Th, Tyr, Dbh, Pnmt, Aldh1a3, Aldh3a1, Aldh3b1, Aldh3b2, Adh1, Adh4, Adh5, Adh6a, Adh7, Il4i1, Hgd, Fah, Ugt1a1, Ugt1a2, Ugt1a5, Ugt1a6a, Ugt1a7c, Ugt1a8, Ugt1a9, Ugt2a1, Ugt2a3, Ugt2b1, Ugt2b34, Ugt2b35, Ugt2b38, Ugt3a1, Ugt3a2, Epx, Lpo, Pxdn, Mpo, Tpo, Cryz, Dio1, Dio2, Dio3, Chst10, Chst2, Chst4, Chst5, Chst7, Chst8, Chst9, Gal3st3, Gal3st4, Gal3st2c, Hs2st1, Hs6st1, Hs6st2, Hs6st3, Ndst1, Ndst2, Ndst3, Ndst4, Sult1b1, Sult1c1, Sult1c2, Sult4a1, Ust, Sts, Dct, Tyrp1